Pathway: Methane metabolism - Gluconobacter japonicus
KEGG pathway gjo00680
Organism: Gluconobacter japonicus (Prokaryotes > Bacteria > Alphaproteobacteria > Gluconobacter)
Derived from the reference map by orthology, which does not show that the pathway is active here.
Only part of this genome's gene assignments is listed here.
Class: Metabolism > Energy metabolism

Methane is metabolized principally by methanotrophs and methanogens in the global carbon cycle. Methanotrophs consume methane as the only source of carbon, while methanogens produce methane as a metabolic byproduct. Methylotrophs, which are microorganisms that can obtain energy for growth by oxidizing one-carbon compounds, such as methanol and methane, are situated between methanotrophs and methanogens. Methanogens can obtain energy for growth by converting a limited number of substrates to methane under anaerobic conditions. Three types of methanogenic pathways are known: CO2 to methane, methanol to methane, and acetate to methane. Methanogens use 2-mercaptoethanesulfonate (CoM; coenzyme M) as the terminal methyl carrier in methanogenesis and have four enzymes for CoM biosynthesis. Coenzyme B-Coenzyme M heterodisulfide reductase (Hdr), requiring for the final reaction steps of methanogenic pathway, is divided into two types: cytoplasmic HdrABC in most methanogens and membrane-bound HdrED in Methanosarcina species. In methanotrophs and methyltrophs methane is oxidized to form formaldehyde, which is at the diverging point for further oxidation to CO2 for energy source and assimilation for biosynthesis. There are three pathways that convert formaldehyde to C2 or C3 compounds: serine pathway, ribulose monophosphate pathway, and xylulose monophosphate pathway. The first two pathways are found in prokaryotes and the third is found in yeast. As a special case of methylotrophs, various amines can be used as carbon sources in trimethylamine metabolism.

Reactions
- Acetate <=> Acetyl-CoA. ATP + Acetate + CoA <=> AMP + Diphosphate + Acetyl-CoA (R00235, EC 6.2.1.1). Catalysed by acetyl-CoA synthetase: acs (ACQW08_07455).
- O-Phospho-L-serine => L-Serine. O-Phospho-L-serine + H2O <=> L-Serine + Orthophosphate (R00582, EC 3.1.3.3). Catalysed by phosphoserine phosphatase: serB (ACQW08_12375).
